Carbohydrate-active enzymes of one genome, by CAZy family (locus or protein name [GenBank protein]).
Glycoside Hydrolases (GH) in 16 proteins; GlycosylTransferases (GT) in 19 proteins; Carbohydrate Esterases (CE) in 1 proteins; Carbohydrate-Binding Modules (CBM) in 4 proteins

GH1
  EGX68_12590 [AYX91007.1]
  EGX68_12595 [AYX91008.1]
GH2
  EGX68_10790 [AYX90687.1]
GH13
  EGX68_00950 (TreC) [AYX88879.1]
  EGX68_06445 [AYX89905.1]
GH25
  EGX68_00380 [AYX88782.1]
GH32
  EGX68_08665 [AYX90294.1]
GH73
  EGX68_04215 [AYX89480.1]
  EGX68_07760 [AYX90157.1]
  EGX68_09905 [AYX90524.1]
GH170
  EGX68_09950 [AYX90533.1]
GHnc
  EGX68_10465 [AYX90628.1]
  EGX68_12070 [AYX90919.1]
  EGX68_08925 [AYX90340.1]
  EGX68_12125 [AYX90928.1]
  EGX68_12505 [AYX90991.1]
GT2
  EGX68_02005 [AYX89061.1]
  EGX68_12810 [AYX91034.1]
  EGX68_02365 [AYX89130.1]
  EGX68_11760 [AYX90860.1]
GT4
  EGX68_12895 [AYX91047.1]
  EGX68_06230 (BshA) [AYX89864.1]
  EGX68_01505 [AYX88966.1]
  EGX68_12615 [AYX91012.1]
  EGX68_10240 [AYX90588.1]
GT8
  EGX68_12655 (GtfB) [AYX91018.1]
GT26
  EGX68_01985 [AYX89057.1]
GT28
  EGX68_04065 [AYX89454.1]
  EGX68_06055 [AYX89830.1]
GT51
  EGX68_06190 [AYX89856.1]
  EGX68_07540 [AYX90113.1]
  EGX68_08305 [AYX90224.1]
GT119
  EGX68_08870 [AYX90330.1]
  EGX68_00280 [AYX88763.1]
  EGX68_04525 [AYX89539.1]
CE9
  EGX68_02350 (NagA) [AYX89127.1]
CBM50
  EGX68_06345 [AYX89886.1]
CBM50+CBM50
  EGX68_02110 [AYX89081.1]
  EGX68_02625 [AYX89179.1]
CBM50+CBM50+CBM50
  EGX68_00895 [AYX88869.1]

The entry described above is Staphylococcus cohnii FDAARGOS_538.